Organism: Pseudoxanthomonas composti. Proteins placed by automatic annotation (unreviewed entries).

Sub-pathway: sulfite from sulfate
Step 1 of 3: sulfate adenylyltransferase (EC 2.7.7.4). Genes: cysD (EPA99_02760, A0A4Q1JZZ1)
  sulfate + ATP + H(+) = adenosine 5'-phosphosulfate + diphosphate [RHEA:18133]
Step 1 of 3: sulfate adenylyltransferase (EC 2.7.7.4); adenylyl-sulfate kinase (EC 2.7.1.25). Genes: cysN (EPA99_02755, A0A4Q1K113)
  sulfate + ATP + H(+) = adenosine 5'-phosphosulfate + diphosphate [RHEA:18133]
  adenosine 5'-phosphosulfate + ATP = 3'-phosphoadenylyl sulfate + ADP + H(+) [RHEA:24152]
Step 3 of 3: phosphoadenylyl-sulfate reductase (thioredoxin) (EC 1.8.4.8). Genes: cysH (EPA99_02780, A0A4Q1JZI1)
  [thioredoxin]-disulfide + sulfite + adenosine 3',5'-bisphosphate + 2 H(+) = [thioredoxin]-dithiol + 3'-phosphoadenylyl sulfate [RHEA:11724]

Sub-pathway: hydrogen sulfide from sulfite (NADPH route)
Step 1 of 1: assimilatory sulfite reductase (NADPH) (EC 1.8.1.2). Genes: EPA99_02770 (A0A4Q1JZB0), cysI (EPA99_02775, A0A4Q1JZK2)
  hydrogen sulfide + 3 NADP(+) + 3 H2O = sulfite + 3 NADPH + 4 H(+) [RHEA:13801]

Pathway: hydrogen sulfide biosynthesis (sulfur metabolism) in Pseudoxanthomonas composti.
